# Lrrc73
Organism: Mus musculus (translated from human by orthology)
Evidence: text mining, prediction, high-throughput screens or automatic expansion of pathway diagrams; not curated as such by hand
Identifier: B2RWC4

Text-mined or predicted regulation:
Transcription factors without a cited paper, each regulates transcription of Lrrc73: Hnf4a [HOCOMOCO, JASPAR, PAZAR, DoRothEA confidence C]